CTP biosynthesis via de novo pathway in Lacticaseibacillus thailandensis DSM 22698 = JCM 13996

Class: Pyrimidine metabolism. Proteins placed by automatic annotation (unreviewed entries).

Sub-pathway: UDP from UMP (UMPK route)
Step 1 of 1: UMP kinase (EC 2.7.4.22). Genes: pyrH (FD19_GL000502, A0A0R2CKB3)
  UMP + ATP = UDP + ADP [RHEA:24400]

Sub-pathway: CTP from UDP
Step 2 of 2: CTP synthase (glutamine hydrolyzing) (EC 6.3.4.2). Genes: pyrG (FD19_GL000855, A0A0R2C7J5)
  UTP + L-glutamine + ATP + H2O = CTP + L-glutamate + ADP + phosphate + 2 H(+) [RHEA:26426]
  UTP + NH4(+) + ATP = CTP + ADP + phosphate + 2 H(+) [RHEA:16597]
  L-glutamine + H2O = L-glutamate + NH4(+) [RHEA:15889]
